1,6-anhydro-N-acetylmuramate degradation in Candidatus Phaeomarinibacter ectocarpi

Class: Amino-sugar metabolism. Proteins placed by automatic annotation (unreviewed entries).

Member: anhydro-N-acetylmuramic acid kinase (EC 2.7.1.170). Genes: anmK (BN1012_Phect2713, X5MP50)
  1,6-anhydro-N-acetyl-beta-muramate + ATP + H2O = N-acetyl-D-muramate 6-phosphate + ADP + H(+) [RHEA:24952]
